Pathway: Citrate cycle (TCA cycle) - Sphingomonas lutea
KEGG pathway slut00020
Organism: Sphingomonas lutea (Prokaryotes > Bacteria > Alphaproteobacteria > Sphingomonas)
The steps and any description are KEGG's general ones. This genome's genes are matched to them by orthology.
Only part of this genome's gene assignments is listed here.
Class: Metabolism > Carbohydrate metabolism

Citrate cycle (TCA cycle, Krebs cycle) (module M00009, complete in this genome)
1) Acetyl-CoA + Oxaloacetate <=> Citrate. Citrate + CoA <=> Acetyl-CoA + H2O + Oxaloacetate (R00351, EC 2.3.3.1). Catalysed by citrate synthase: H9L13_08700.
2) Citrate <=> Isocitrate. Citrate <=> cis-Aconitate + H2O (R01325, EC 4.2.1.3). Catalysed by aconitate hydratase A / 2-methylisocitrate dehydratase: acnA (H9L13_02290). Then: Isocitrate <=> cis-Aconitate + H2O (R01900, EC 4.2.1.3). Catalysed by aconitate hydratase A / 2-methylisocitrate dehydratase: acnA. Alternatively: Citrate <=> Isocitrate (R01324, EC 4.2.1.3). Catalysed by aconitate hydratase A / 2-methylisocitrate dehydratase: acnA.
3) Isocitrate => 2-Oxoglutarate. Isocitrate + NADP+ <=> Oxalosuccinate + NADPH + H+ (R01899, EC 1.1.1.42). Catalysed by isocitrate dehydrogenase: H9L13_08190. Then: Oxalosuccinate <=> 2-Oxoglutarate + CO2 (R00268, EC 1.1.1.42). Catalysed by isocitrate dehydrogenase: H9L13_08190. Alternatively: Isocitrate + NADP+ <=> 2-Oxoglutarate + CO2 + NADPH + H+ (R00267, EC 1.1.1.42). Catalysed by isocitrate dehydrogenase: H9L13_08190.
4) 2-Oxoglutarate + Enzyme N6-(lipoyl)lysine => [Dihydrolipoyllysine-residue succinyltransferase] S-succinyldihydrolipoyllysine. Reaction R00621 then R03316 or R01700.
5) [Dihydrolipoyllysine-residue succinyltransferase] S-succinyldihydrolipoyllysine <=> Succinyl-CoA + Enzyme N6-(dihydrolipoyl)lysine. Succinyl-CoA + Enzyme N6-(dihydrolipoyl)lysine <=> CoA + [Dihydrolipoyllysine-residue succinyltransferase] S-succinyldihydrolipoyllysine (R02570, EC 2.3.1.61). Catalysed by 2-oxoglutarate dehydrogenase E2 component (dihydrolipoamide succinyltransferase): H9L13_10085, odhB (H9L13_11855).
6) Enzyme N6-(dihydrolipoyl)lysine <=> Enzyme N6-(lipoyl)lysine. Enzyme N6-(dihydrolipoyl)lysine + NAD+ <=> Enzyme N6-(lipoyl)lysine + NADH + H+ (R07618, EC 1.8.1.4). Catalysed by dihydrolipoyl dehydrogenase: lpdA (H9L13_11670), lpdA (H9L13_11820).
* Alternative to steps 4-5: 2-Oxoglutarate <=> Succinyl-CoA. 2 Reduced ferredoxin + Succinyl-CoA + CO2 + 2 H+ <=> 2 Oxidized ferredoxin + 2-Oxoglutarate + CoA (R01197, EC 1.2.7.11, 1.2.7.3). Catalysed by 2-oxoglutarate/2-oxoacid ferredoxin oxidoreductase subunit alpha: H9L13_05120; 2-oxoglutarate/2-oxoacid ferredoxin oxidoreductase subunit beta: H9L13_05125.
7) Succinyl-CoA <=> Succinate. ATP + Succinate + CoA <=> ADP + Orthophosphate + Succinyl-CoA (R00405, EC 6.2.1.5). Catalysed by succinyl-CoA synthetase alpha subunit: sucD (H9L13_11865); succinyl-CoA synthetase beta subunit: sucC (H9L13_00610).
8) Succinate <=> Fumarate. Quinone + Succinate <=> Hydroquinone + Fumarate (R02164, EC 1.3.5.1). Catalysed by succinate dehydrogenase flavoprotein subunit: H9L13_04870; succinate dehydrogenase iron-sulfur subunit: H9L13_11895; succinate dehydrogenase cytochrome b subunit: sdhC (H9L13_04860); succinate dehydrogenase membrane anchor subunit: sdhD (H9L13_04865).
9) Fumarate <=> (S)-Malate. (S)-Malate <=> Fumarate + H2O (R01082, EC 4.2.1.2). Catalysed by fumarate hydratase, class II: fumC (H9L13_02320).
10) (S)-Malate <=> Oxaloacetate. (S)-Malate + NAD+ <=> Oxaloacetate + NADH + H+ (R00342, EC 1.1.1.37). Catalysed by malate dehydrogenase: mdh (H9L13_11875).

Pyruvate oxidation, pyruvate => acetyl-CoA (module M00307, complete in this genome)
1) Pyruvate + Thiamin diphosphate => 2-(alpha-Hydroxyethyl)thiamine diphosphate. Pyruvate + Thiamin diphosphate <=> 2-(alpha-Hydroxyethyl)thiamine diphosphate + CO2 (R00014, EC 1.2.4.1). Catalysed by pyruvate dehydrogenase E1 component subunit alpha: pdhA (H9L13_07660); pyruvate dehydrogenase E1 component subunit beta: H9L13_07665; pyruvate dehydrogenase E1 component: H9L13_04430.
2) 2-(alpha-Hydroxyethyl)thiamine diphosphate + Enzyme N6-(lipoyl)lysine <=> [Dihydrolipoyllysine-residue acetyltransferase] S-acetyldihydrolipoyllysine + Thiamin diphosphate (R03270, EC 1.2.4.1). Catalysed by pyruvate dehydrogenase E1 component subunit alpha: pdhA; pyruvate dehydrogenase E1 component subunit beta: H9L13_07665; pyruvate dehydrogenase E1 component: H9L13_04430.
3) [Dihydrolipoyllysine-residue acetyltransferase] S-acetyldihydrolipoyllysine <=> Acetyl-CoA + Enzyme N6-(dihydrolipoyl)lysine. Acetyl-CoA + Enzyme N6-(dihydrolipoyl)lysine <=> CoA + [Dihydrolipoyllysine-residue acetyltransferase] S-acetyldihydrolipoyllysine (R02569, EC 2.3.1.12). Catalysed by pyruvate dehydrogenase E2 component (dihydrolipoyllysine-residue acetyltransferase): H9L13_11685.
* Alternative to steps 1-3: Pyruvate => Acetyl-CoA. Pyruvate + CoA + NAD+ <=> Acetyl-CoA + CO2 + NADH + H+ (R00209, EC 1.2.1.104). Catalysed by pyruvate dehydrogenase E1 component subunit alpha: pdhA; pyruvate dehydrogenase E1 component subunit beta: H9L13_07665; pyruvate dehydrogenase E1 component: H9L13_04430; dihydrolipoyl dehydrogenase: lpdA; pyruvate dehydrogenase E2 component (dihydrolipoyllysine-residue acetyltransferase): H9L13_11685. Alternatively: 2 Reduced ferredoxin + Acetyl-CoA + CO2 + 2 H+ <=> 2 Oxidized ferredoxin + Pyruvate + CoA (R01196, EC 1.2.7.11). Catalysed by 2-oxoglutarate/2-oxoacid ferredoxin oxidoreductase subunit alpha: H9L13_05120; 2-oxoglutarate/2-oxoacid ferredoxin oxidoreductase subunit beta: H9L13_05125.
4) Enzyme N6-(dihydrolipoyl)lysine <=> Enzyme N6-(lipoyl)lysine. Reaction R07618 (lpdA), as in step 6 of module M00009.

Modules complete in this genome
* Citrate cycle, first carbon oxidation, oxaloacetate => 2-oxoglutarate (M00010)
* Citrate cycle, second carbon oxidation, 2-oxoglutarate => oxaloacetate (M00011)
* Citrate cycle (TCA cycle, Krebs cycle) (M00009)
* Pyruvate oxidation, pyruvate => acetyl-CoA (M00307)
